L-tryptophan biosynthesis in Allobranchiibius huperziae

Class: Amino-acid biosynthesis. Proteins placed by automatic annotation (unreviewed entries).

Sub-pathway: L-tryptophan from chorismate
Step 1 of 5: anthranilate synthase (EC 4.1.3.27). Genes: trpE (HNR15_001468, A0A853DK18)
  chorismate + L-glutamine = anthranilate + pyruvate + L-glutamate + H(+) [RHEA:21732]
Step 2 of 5: anthranilate phosphoribosyltransferase (EC 2.4.2.18). Genes: trpD (HNR15_002012, A0A853DGG3)
  N-(5-phospho-beta-D-ribosyl)anthranilate + diphosphate = 5-phospho-alpha-D-ribose 1-diphosphate + anthranilate [RHEA:11768]
Step 4 of 5: indole-3-glycerol-phosphate synthase (EC 4.1.1.48). Genes: trpC (HNR15_001471, A0A853DC73)
  1-(2-carboxyphenylamino)-1-deoxy-D-ribulose 5-phosphate + H(+) = (1S,2R)-1-C-(indol-3-yl)glycerol 3-phosphate + CO2 + H2O [RHEA:23476]
Step 5 of 5: tryptophan synthase (EC 4.2.1.20). Genes: trpB (HNR15_001472, A0A853DEW1), trpA (HNR15_001473, A0A853DIF5)
  (1S,2R)-1-C-(indol-3-yl)glycerol 3-phosphate + L-serine = D-glyceraldehyde 3-phosphate + L-tryptophan + H2O [RHEA:10532]
